One subsystem of Path2Models BMID000000140930, a genome-scale metabolic model of Volvox carteri f. nagariensis: 9 reactions and 6 genes.
The model assigns no subsystems; reactions are grouped by the KEGG pathway of their KEGG reaction, so a group may be only a fragment of its pathway. Arrows are two-way because the pipeline did not curate directions.

- H2O + pyridoxamine 5'-phosphate(1-) ⇌ pyridoxaminium(1+) + phosphate in the intracellular. pyridoxamine-5'-phosphate phosphohydrolase (EC 3.1.3.74), encoded by VOLCADRAFT_33391 or VOLCADRAFT_32265. KEGG R02494.
- H(+) + pyridoxamine 5'-phosphate(1-) + ADP ⇌ ATP + pyridoxaminium(1+) in the intracellular. ATP:pyridoxal 5'-phosphotransferase (EC 2.7.1.35), encoded by VOLCADRAFT_32265 or VOLCADRAFT_33391. KEGG R02493.
- H2O + pyridoxine 5'-phosphate(2-) ⇌ pyridoxine + phosphate in the intracellular. pyridoxine-5'-phosphate phosphohydrolase (EC 3.1.3.74), encoded by VOLCADRAFT_33391 or VOLCADRAFT_32265. KEGG R01911.
- H(+) + pyridoxine 5'-phosphate(2-) + ADP ⇌ ATP + pyridoxine in the intracellular. ATP:pyridoxine 5'-phosphotransferase (EC 2.7.1.-, 2.7.1.35), encoded by VOLCADRAFT_32265 or VOLCADRAFT_33391. KEGG R01909.
- H2O + 4-(phosphonooxy)-L-threonine ⇌ 4-hydroxy-L-threonine + phosphate in the intracellular. O-Phospho-4-hydroxy-L-threonine phospho-lyase (adding water) (EC 4.2.3.1), encoded by VOLCADRAFT_103465. KEGG R05086.
- 2-oxoglutarate + 4-(phosphonooxy)-L-threonine ⇌ (R)-3-hydroxy-2-oxo-4-(phosphonatoooxy)butanoate + L-glutamate in the intracellular. O-Phospho-4-hydroxy-L-threonine:2-oxoglutarate aminotransferase (EC 2.6.1.52), encoded by VOLCADRAFT_81234. KEGG R05085.
- H(+) + pyridoxal 5'-phosphate + 3 H2O + L-glutamate + phosphate ⇌ D-ribulose 5-phosphate(2-) + L-glutamine zwitterion + D-glyceraldehyde 3-phosphate in the intracellular. Pyridoxal 5-phosphate synthase (EC 4.3.3.6), encoded by VOLCADRAFT_66485 or VOLCADRAFT_109832. KEGG R07456.
- pyridoxal + phosphate ⇌ pyridoxal 5'-phosphate + H2O in the intracellular. pyridoxal-5'-phosphate phosphohydrolase (EC 3.1.3.74), encoded by VOLCADRAFT_33391 or VOLCADRAFT_32265. KEGG R00173.
- H(+) + pyridoxal 5'-phosphate + ADP ⇌ ATP + pyridoxal in the intracellular. ATP:pyridoxal 5'-phosphotransferase (EC 2.7.1.35), encoded by VOLCADRAFT_32265 or VOLCADRAFT_33391. KEGG R00174.

Genes: VOLCADRAFT_66485, VOLCADRAFT_109832, VOLCADRAFT_33391, VOLCADRAFT_32265, VOLCADRAFT_103465, VOLCADRAFT_81234

Subsystem: Vitamin B6 metabolism